Pathway: Sulfur metabolism - Adhaeribacter swui
KEGG pathway aswu00920
Organism: Adhaeribacter swui (Prokaryotes > Bacteria > Bacteroidota > Adhaeribacter)
Projected from a reference pathway through KEGG orthologs, so not all of it need apply to this organism.
Class: Metabolism > Energy metabolism

Sulfur is an essential element for life and the metabolism of organic sulfur compounds plays an important role in the global sulfur cycle. Sulfur occurs in various oxidation states ranging from +6 in sulfate to -2 in sulfide (H2S). Sulfate reduction can occur in both an energy consuming assimilatory pathway and an energy producing dissimilatory pathway. The assimilatory pathway, which is found in a wide range of organisms, produces reduced sulfur compounds for the biosynthesis of S-containing amino acids and does not lead to direct excretion of sulfide. In the dissimilatory pathway, which is restricted to obligatory anaerobic bacterial and archaeal lineages, sulfate (or sulfur) is the terminal electron acceptor of the respiratory chain producing large quantities of inorganic sulfide. Both pathways start from the activation of sulfate by reaction with ATP to form adenylyl sulfate (APS). In the assimilatory pathway APS is converted to 3'-phosphoadenylyl sulfate (PAPS) and then reduced to sulfite, and sulfite is further reduced to sulfide by the assimilatory sulfite reductase. In the dissimilatory pathway APS is directly reduced to sulfite, and sulfite is further reduced to sulfide by the dissimilatory sulfite reductase. The capacity for oxidation of sulfur is quite widespread among bacteria and archaea, comprising phototrophs and chemolithoautotrophs. The SOX (sulfur-oxidation) system is a well-known sulfur oxidation pathway and is found in both photosynthetic and non-photosynthetic sulfur-oxidizing bacteria. Green sulfur bacteria and purple sulfur bacteria carry out anoxygenic photosynthesis with reduced sulfur compounds such as sulfide and elemental sulfur, as well as thiosulfate (in some species with the SOX system), as the electron donor for photoautotrophic growth. In some chemolithoautotrophic sulfur oxidizers (such as Thiobacillus denitrificans), it has been suggested that dissimilatory sulfur reduction enzymes operate in the reverse direction, forming a sulfur oxidation pathway from sulfite to APS and then to sulfate.

Assimilatory sulfate reduction, sulfate => H2S (module M00176, complete in this genome):
Step 1: Sulfate <=> Adenylyl sulfate. ATP + Sulfate <=> Diphosphate + Adenylyl sulfate (R00529, EC 2.7.7.4). Catalysed by sulfate adenylyltransferase subunit 1: cysN (HUW51_14360); sulfate adenylyltransferase subunit 2: cysD (HUW51_14365).
Step 2: Adenylyl sulfate => 3'-Phosphoadenylyl sulfate. ATP + Adenylyl sulfate <=> ADP + 3'-Phosphoadenylyl sulfate (R00509, EC 2.7.1.25). Catalysed by adenylylsulfate kinase: cysC (HUW51_14370).
Step 3: 3'-Phosphoadenylyl sulfate => Sulfite. Thioredoxin + 3'-Phosphoadenylyl sulfate <=> Thioredoxin disulfide + Sulfite + Adenosine 3',5'-bisphosphate (R02021, EC 1.8.4.8). Catalysed by phosphoadenosine phosphosulfate reductase: HUW51_14405.
Step 4: Sulfite <=> Hydrogen sulfide. Hydrogen sulfide + 6 Oxidized ferredoxin + 3 H2O <=> Sulfite + 6 Reduced ferredoxin + 6 H+ (R00859, EC 1.8.7.1). Catalysed by sulfite reductase (ferredoxin): HUW51_08570.

Further reactions:
- Thiosulfate => Sulfate. Thiosulfate + 5 H2O + 8 Ferricytochrome c <=> 2 Sulfate + 8 Ferrocytochrome c + 10 H+ (R10151). Catalysed by sulfane dehydrogenase subunit SoxC: soxC (HUW51_11640); S-disulfanyl-L-cysteine oxidoreductase SoxD: HUW51_11635.
- 3'-Phosphoadenylyl sulfate => Adenylyl sulfate. 3'-Phosphoadenylyl sulfate + H2O <=> Adenylyl sulfate + Orthophosphate (R00508, EC 3.1.3.7). Catalysed by 3'(2'), 5'-bisphosphate nucleotidase: cysQ (HUW51_14375); bifunctional oligoribonuclease and PAP phosphatase NrnA: HUW51_09450.
- Sulfite => Sulfate. Sulfite + H2O + 2 Ferricytochrome c <=> Sulfate + 2 Ferrocytochrome c + 2 H+ (R00528, EC 1.8.2.1). Catalysed by sulfite dehydrogenase (cytochrome) subunit A: HUW51_09720.
- O-Succinyl-L-homoserine + Hydrogen sulfide => Succinate + L-Homocysteine. O-Succinyl-L-homoserine + Hydrogen sulfide <=> L-Homocysteine + Succinate (R01288, EC 2.5.1.-). Catalysed by O-succinylhomoserine sulfhydrylase: HUW51_08580.
- Thiosulfate => Sulfite. Thiosulfate + Cyanide ion <=> Sulfite + Thiocyanate (R01931, EC 2.8.1.1). Catalysed by thiosulfate/3-mercaptopyruvate sulfurtransferase: HUW51_16455.
- L-Homoserine => O-Succinyl-L-homoserine. Succinyl-CoA + L-Homoserine <=> CoA + O-Succinyl-L-homoserine (R01777, EC 2.3.1.46). Catalysed by homoserine O-acetyltransferase/O-succinyltransferase: metX (HUW51_09505).

Modules complete in this genome:
- Assimilatory sulfate reduction, sulfate => H2S (M00176)
